Phosphotransferase system (PTS) - Amycolatopsis carbonis
KEGG pathway acab02060
Organism: Amycolatopsis carbonis (Prokaryotes > Bacteria > Actinomycetota > Amycolatopsis)
Projected from a reference pathway through KEGG orthologs, so not all of it need apply to this organism.
Class: Environmental Information Processing > Membrane transport

The phosphoenolpyruvate (PEP)-dependent phosphotransferase system (PTS) is a major mechanism used by bacteria for uptake of carbohydrates, particularly hexoses, hexitols, and disaccharides, where the source of energy is from PEP. The PTS consists of two general components, enzyme I (EI) and histidine phosphocarrier protein (HPr), and of membrane-bound sugar specific permeases (enzymes II). Each enzyme II (EII) complex consists of one or two hydrophobic integral membrane domains (domains C and D) and two hydrophilic domains (domains A and B). EII complexes may exist as distinct proteins or as a single multidomain protein. The PTS catalyzes the uptake of carbohydrates and their conversion into their respective phosphoesters during transport. There are four successive phosphoryl transfers in the PTS. Initial autophosphorylation of EI, using PEP as a substrate, is followed by transfer of the phosphoryl group from EI to HPr. EIIA catalyzes the self-phosphoryl transfer from HPr after which the phosphoryl group is transferred to histidine or cysteine residues of EIIB. The sugar is transported through the membrane-bound EIIC and is phosphorylated by the appropriate sugar-specific EIIB.

[Interactions and regulation (reference wiring, genes placed by orthology)]
- ptsP activates QRX50_43335 [ptsH] by phosphorylation.
- QRX50_43335 [ptsH] activates QRX50_43315 [crr] and QRX50_43330 [nagE] by phosphorylation.
- QRX50_43315 [crr] is linked to D-Glucose 6-phosphate (relation type not given).
- QRX50_43330 [nagE] is linked to N-Acetyl-D-glucosamine 6-phosphate (relation type not given).
- QRX50_43315 [crr] is linked to Maltose 6'-phosphate/D-Glucose 6-phosphate (relation type not given).
- QRX50_43315 [crr] is linked to Arbutin 6-phosphate/Salicin 6-phosphate/6-Phospho-beta-D-glucosyl-(1,4)-D-glucose (relation type not given).
- QRX50_43315 [crr] is linked to N-Acetylmuramic acid 6-phosphate (relation type not given).
- QRX50_43315 [crr] is linked to alpha,alpha'-Trehalose 6-phosphate (relation type not given).
- D-Glucose is linked to QRX50_43315 [crr] (relation type not given).
- N-Acetyl-D-glucosamine is linked to QRX50_43330 [nagE] (relation type not given).
- Maltose/D-Glucose is linked to QRX50_43315 [crr] (relation type not given).
- Arbutin/Salicin/Cellobiose is linked to QRX50_43315 [crr] (relation type not given).
- alpha,alpha-Trehalose is linked to QRX50_43315 [crr] (relation type not given).
- N-Acetylmuramate is linked to QRX50_43315 [crr] (relation type not given).

[Genes]
- QRX50_43315: PTS glucose transporter subunit IIA [K02777; EC 2.7.1.-]
- QRX50_43335: HPr family phosphocarrier protein [K02784]
- QRX50_43330: PTS transporter subunit EIIC [K02804; EC 2.7.1.193]
- ptsP (QRX50_08360): (GenBank) phosphoenolpyruvate--protein phosphotransferase [K08483; EC 2.7.3.9]
